Lanosterol biosynthesis in Acanthochromis polyacanthus

Class: Terpene metabolism. Proteins placed by automatic annotation (unreviewed entries).

Sub-pathway: lanosterol from farnesyl diphosphate
Step 1 of 3: squalene synthase (EC 2.5.1.21). Genes: ENSAPOG00000004074.1 (A0A3Q1EG20)
  2 (2E,6E)-farnesyl diphosphate + NADPH + H(+) = squalene + 2 diphosphate + NADP(+) [RHEA:32295]
  2 (2E,6E)-farnesyl diphosphate + NADH + H(+) = squalene + 2 diphosphate + NAD(+) [RHEA:32299]
  presqualene diphosphate + NADH + H(+) = squalene + diphosphate + NAD(+) [RHEA:22228]
  presqualene diphosphate + NADPH + H(+) = squalene + diphosphate + NADP(+) [RHEA:22232]
  2 (2E,6E)-farnesyl diphosphate = presqualene diphosphate + diphosphate [RHEA:22672]
Step 2 of 3: squalene monooxygenase (EC 1.14.14.17). Genes: ENSAPOG00000017685.1 (A0A3Q1HSJ7)
  squalene + reduced [NADPH--hemoprotein reductase] + O2 = (S)-2,3-epoxysqualene + oxidized [NADPH--hemoprotein reductase] + H2O + H(+) [RHEA:25282]
